Organism: Homo sapiens
Evidence: text mining, prediction, high-throughput screens or automatic expansion of pathway diagrams; not curated as such by hand

Text-mined or predicted regulation:
- Transcription factors without a cited paper, each regulates transcription of [this gene product]: IRF3, NRF1, ZNF274 [ENCODE-proximal]

Target: ARHGAP5-AS1
Identifier: Q96IT6
Protein name: Putative uncharacterized protein ARHGAP5-AS1